Organism: Lotus japonicus
Source: MapMan bin assignment (PLAZA 5.0)

TORC complex (3):
Lj1g0007869, Lj1g0008728, Lj6g0012418

Kinase substrates (5):
Lj4g0014559 Lj4g0025947 LjContig00408g0011419 Lj1g0023571 Lj2g0001655

Protein kinase (1):
Lj4g0020871

MapMan bin: Multi-process regulation > TOR (Target Of Rapamycin) signalling
Identifier: 27.10
Parent bin: Multi-process regulation
Child terms with annotated genes: Multi-process regulation > TOR (Target Of Rapamycin) signalling > TORC complex (3); Multi-process regulation > TOR (Target Of Rapamycin) signalling > TOR kinase substrates (5); Multi-process regulation > TOR (Target Of Rapamycin) signalling > protein kinase (YAK1) (1)
